Organism: Desulfosarcina alkanivorans. Proteins placed by automatic annotation (unreviewed entries).

Sub-pathway: L-glutamate 5-semialdehyde from L-glutamate
Step 1 of 2: glutamate 5-kinase (EC 2.7.2.11). Genes: proB (DSCA_46610, A0A5K7YUN4)
  L-glutamate + ATP = L-glutamyl 5-phosphate + ADP [RHEA:14877]
Step 2 of 2: glutamate-5-semialdehyde dehydrogenase (EC 1.2.1.41). Genes: proA (DSCA_46620, A0A5K7YLW0)
  L-glutamate 5-semialdehyde + phosphate + NADP(+) = L-glutamyl 5-phosphate + NADPH + H(+) [RHEA:19541]

Sub-pathway: L-proline from L-glutamate 5-semialdehyde
Step 1 of 1: pyrroline-5-carboxylate reductase (EC 1.5.1.2). Genes: proC (DSCA_56220, A0A5K7YPI0)
  L-proline + NADP(+) = (S)-1-pyrroline-5-carboxylate + NADPH + 2 H(+) [RHEA:14109]
  L-proline + NAD(+) = (S)-1-pyrroline-5-carboxylate + NADH + 2 H(+) [RHEA:14105]

Not placed at a step:
Other members. Genes: rocD (DSCA_12820, A0A5K7YD02)

Pathway: L-proline biosynthesis (amino-acid biosynthesis) in Desulfosarcina alkanivorans.
